MapMan bin: Cell cycle organisation > mitosis and meiosis > metaphase to anaphase transition > Anaphase-Promoting Complex/Cyclosome (APC/C)-dependent ubiquitination > APC/C E3 ubiquitin protein ligase complex > platform subcomplex > component APC4
Species: Zea mays
Database: MapMan bin assignment (PLAZA 5.0)
Identifier: 13.3.3.1.1.1.2
Parent bin: Cell cycle organisation > mitosis and meiosis > metaphase to anaphase transition > Anaphase-Promoting Complex/Cyclosome (APC/C)-dependent ubiquitination > APC/C E3 ubiquitin protein ligase complex > platform subcomplex

Genes assigned to this bin (5):
- LOC100304372 (uncharacterized LOC100304372)
- LOC103637954 (Anaphase-promoting complex subunit 4)
- Zm00001eb384090
- Zm00001eb266270
- Zm00001eb125490
